Alternate Carbon Metabolism in Pseudomonas indica NBRC 103045
Subsystem of EMBL GEMs Pseudomonas indica NBRC 103045, a genome-scale metabolic model of Pseudomonas indica NBRC 103045. It holds 94 reactions and 88 genes.
The model file names no subsystems; reactions are grouped by the subsystem or pathway that their identifiers have in BiGG, VMH, KEGG or MetaCyc, so a group may be only a fragment of its pathway.

1. 5-dehydro-D-gluconate reductase (5DGLCNR), EC 1.1.1.69
   5-Dehydro-D-gluconate + H+ + NADPH <-> D-Gluconate + NADP+  (cytosol)
   Genes: WP_084333719.1

2. Gluconokinase (GNK), EC 2.7.1.12
   ATP + D-Gluconate -> 6-Phospho-D-gluconate + ADP + H+  (cytosol)
   Genes: WP_084338524.1

3. Arabinose-5-phosphate isomerase (A5PISO), EC 5.3.1.13
   D-Ribulose 5-phosphate <-> D-Arabinose 5-phosphate  (cytosol)
   Genes: WP_084336728.1

4. Alpha-amylase (AAMYL)
   1,4-alpha-D-glucan -> Maltohexaose  (cytosol)

5. Amylomaltase (maltohexaose) (AMALT4), EC 2.4.1.25
   Maltose + Maltohexaose -> D-Glucose + Maltoheptaose  (cytosol)
   Genes: WP_084335296.1

6. Maltodextrin glucosidase (maltoheptaose) (MLTG5), EC 3.2.1.20
   H2O + Maltoheptaose -> D-Glucose + Maltohexaose  (cytosol)
   Genes: WP_084336562.1

7. Maltodextrin glucosidase (maltohexaose) (MLTG4), EC 3.2.1.20
   H2O + Maltohexaose -> D-Glucose + Maltopentaose  (cytosol)
   Genes: WP_084336562.1

8. Amylomaltase (maltopentaose) (AMALT3), EC 2.4.1.25
   Maltose + Maltopentaose -> D-Glucose + Maltohexaose  (cytosol)
   Genes: WP_084335296.1

9. Maltooligosyltrehalose synthase (maltohexaose) (MOTS3)
   Maltohexaose -> Maltotetraosyltrehalose  (cytosol)
   Genes: WP_084335297.1

10. Maltooligosyltrehalose trehalohydrolase (maltotetraosyltrehalose) (MOTH3)
   H2O + Maltotetraosyltrehalose -> Maltotetraose + Trehalose  (cytosol)
   Genes: WP_084335295.1

11. Amylomaltase (maltotetraose) (AMALT2), EC 2.4.1.25
   Maltose + Maltotetraose -> D-Glucose + Maltopentaose  (cytosol)
   Genes: WP_084335296.1

12. Maltodextrin glucosidase (maltopentaose) (MLTG3), EC 3.2.1.74
   H2O + Maltopentaose -> D-Glucose + Maltotetraose  (cytosol)
   Genes: WP_084336562.1

13. Maltodextrin glucosidase (maltotetraose) (MLTG2)
   H2O + Maltotetraose -> D-Glucose + Maltotriose  (cytosol)
   Genes: WP_084336562.1

14. Amylomaltase (maltotriose) (AMALT1), EC 2.4.1.25
   Maltose + Maltotriose -> D-Glucose + Maltotetraose  (cytosol)
   Genes: WP_084335296.1

15. Maltooligosyltrehalose synthase (maltotetraose) (MOTS1)
   Maltotetraose -> Maltosyltrehalose  (cytosol)
   Genes: WP_084335297.1

16. Maltooligosyltrehalose trehalohydrolase (maltosyltrehalose) (MOTH1)
   H2O + Maltosyltrehalose -> Maltose + Trehalose  (cytosol)
   Genes: WP_084335295.1

17. Maltose trehalose isomerase (MTI), EC 5.4.99.16
   Trehalose <-> Maltose  (cytosol)
   Genes: WP_084335276.1 or WP_084336563.1

18. Maltodextrin glucosidase (maltotriose) (MLTG1), EC 3.2.1.20
   H2O + Maltotriose -> D-Glucose + Maltose  (cytosol)
   Genes: WP_084336562.1

19. Maltooligosyltrehalose synthase (maltopentaose) (MOTS2)
   Maltopentaose -> Maltotriosyltrehalose  (cytosol)
   Genes: WP_084335297.1

20. Maltooligosyltrehalose trehalohydrolase (maltotriosyltrehalose) (MOTH2)
   H2O + Maltotriosyltrehalose -> Maltotriose + Trehalose  (cytosol)
   Genes: WP_084335295.1

21. Maltooligosyltrehalose synthase (maltoheptaose) (MOTS4)
   Maltoheptaose -> Maltopentaosyltrehalose  (cytosol)
   Genes: WP_084335297.1

22. Maltooligosyltrehalose trehalohydrolase (maltopentaosyltrehalose) (MOTH4)
   H2O + Maltopentaosyltrehalose -> Maltopentaose + Trehalose  (cytosol)
   Genes: WP_084335295.1

23. N-acetylmuramate 6-phosphate hydrolase (ACM6PH), EC 4.2.1.126
   N-acetylmuramate 6-phosphate + H2O -> N-Acetyl-D-glucosamine 6-phosphate + D-Lactate  (cytosol)

24. Alcohol dehydrogenase (methanol) (ALCD1), EC 1.1.1.244
   Methanol + NAD+ <-> Formaldehyde + H+ + NADH  (cytosol)
   Genes: WP_084334801.1

25. Alcohol dehydrogenase (glycerol) (ALCD19), EC 1.1.1.72
   D-Glyceraldehyde + H+ + NADH <-> Glycerol + NAD+  (cytosol)
   Genes: WP_084333024.1 or WP_084337023.1

26. Glycerol kinase (GLYK), EC 2.7.1.30
   ATP + Glycerol -> ADP + Glycerol 3-phosphate + H+  (cytosol)
   Genes: WP_084334407.1

27. Glycerol-3-phosphate dehydrogenase (NADP) (G3PD2), EC 1.1.1.94
   Glycerol 3-phosphate + NADP+ <-> Dihydroxyacetone phosphate + H+ + NADPH  (cytosol)
   Genes: WP_084333803.1

28. Glycerol-3-phosphatase (G3PT), EC 3.1.3.21
   Glycerol 3-phosphate + H2O -> Glycerol + Phosphate  (cytosol)
   Genes: WP_084335063.1

29. Alcohol dehydrogenase (butanol) (ALCD4), EC 1.1.1, 1.1.1.-
   NAD+ + Butanol <-> Butanal + H+ + NADH  (cytosol)
   Genes: WP_084333024.1 or WP_084334801.1

30. Aldehyde dehydrogenase (butanal, NAD) (ALDD4)
   Butanal + H2O + NAD+ -> Butyrate (n-C4:0) + 2 H+ + NADH  (cytosol)
   Genes: WP_011920685.1

31. L-fucose isomerase (ARABDI), EC 5.3.1.3
   D Arabinose <-> D-Ribulose  (cytosol)
   Genes: WP_084337041.1

32. Arginine deiminase (ARGDr), EC 3.5.3.6
   L-Arginine + H2O -> L-Citrulline + Ammonium  (cytosol)
   Genes: WP_084335823.1

33. 3,5-cyclic-nucleotide phosphodiesterase (CDGUNPD)
   H2O + Cyclic diguanosine monophosphate -> H+ + 5-Phosphoguanylyl(3->5)guanosine  (cytosol)
   Genes: WP_084333068.1 or WP_084333875.1 or WP_084333881.1 or WP_084334095.1 or WP_084337416.1 or WP_084338579.1 or WP_084339249.1 or WP_084339389.1 or WP_084339490.1

34. D(-)-tartrate dehydratase (DTARTD), EC 4.2.1.81
   D-tartrate -> H2O + Oxaloacetate  (cytosol)
   Genes: WP_084333789.1

35. 2-methylcitrate synthase (MCITS), EC 2.3.3.5
   H2O + Oxaloacetate + Propanoyl-CoA -> 2-Methylcitrate + CoA + H+  (cytosol)
   Genes: WP_084333730.1

36. 2-methylcitrate dehydratase (MCITD), EC 4.2.1.79
   2-Methylcitrate -> Cis-2-Methylaconitate + H2O  (cytosol)

37. 2-methylisocitrate dehydratase (MICITDr), EC 4.2.1.99
   Cis-2-Methylaconitate + H2O <-> Methylisocitrate  (cytosol)
   Genes: WP_084333729.1 or WP_084333851.1

38. Methylisocitrate lyase (MCITL2), EC 4.1.3.30
   Methylisocitrate <-> Pyruvate + Succinate  (cytosol)
   Genes: WP_084333731.1 or WP_084336441.1

39. 2-dehydro-3-deoxy-6-phosphogalactonate aldolase (DDPGALA), EC 4.1.2.55
   2-Dehydro-3-deoxy-D-galactonate 6-phosphate <-> Glyceraldehyde 3-phosphate + Pyruvate  (cytosol)
   Genes: WP_084335358.1

40. 3-oxoacid CoA-transferase (Succinyl-CoA: 3-methylbutanoate) (OCOAT2r)
   Succinyl-CoA + 3-Methylbutanoic acid <-> Succinate + Isovaleryl-CoA  (cytosol)
   Genes: WP_084333356.1

41. 4-methyl-2-oxopentaoate dehydrogenase (ferredoxin) (VOR1b)
   4-Methyl-2-oxopentanoate + CoA + Ferredoxin (oxidized form 4:2) <-> CO2 + H+ + Isovaleryl-CoA + Ferredoxin (reduced form 4:2)  (cytosol)

42. 3-methyl-2-oxopentanoate dehydrogenase (ferredoxin) (VOR3b)
   (S)-3-Methyl-2-oxopentanoate + CoA + Ferredoxin (oxidized form 4:2) <-> CO2 + H+ + 2-Methylbutanoyl-CoA + Ferredoxin (reduced form 4:2)  (cytosol)

43. Beta-fructofuranosidase (FFSD), EC 3.2.1.26
   H2O + Sucrose 6-phosphate -> D-Fructose + D-Glucose 6-phosphate  (cytosol)
   Genes: WP_084338979.1

44. Hexokinase (D-fructose:ATP) (HEX7), EC 2.7.1.4
   ATP + D-Fructose -> ADP + D-Fructose 6-phosphate + H+  (cytosol)
   Genes: WP_084335176.1 or WP_084338986.1 or WP_084339433.1

45. Phosphoglucomutase (PGMT), EC 5.4.2.5
   D-Glucose 1-phosphate <-> D-Glucose 6-phosphate  (cytosol)
   Genes: WP_084336149.1

46. Alpha,alpha-trehalose-phosphate synthase (UDP-forming) (TRE6PS), EC 2.4.1.15
   D-Glucose 6-phosphate + UDPglucose -> H+ + Alpha,alpha'-Trehalose 6-phosphate + UDP  (cytosol)
   Genes: WP_084335434.1

47. Trehalose-6-phosphate hydrolase (TRE6PH), EC 3.2.1.93
   H2O + Alpha,alpha'-Trehalose 6-phosphate -> D-Glucose 6-phosphate + D-Glucose  (cytosol)
   Genes: WP_084336562.1

48. Trehalose-phosphatase (TRE6PP), EC 3.1.3.12
   H2O + Alpha,alpha'-Trehalose 6-phosphate -> Phosphate + Trehalose  (cytosol)
   Genes: WP_084335433.1 or WP_084335434.1 or WP_084335610.1

49. Formyl-CoA Transferase (FORCT), EC 2.8.3.16
   Formyl-CoA + Oxalate <-> Formate + Oxalyl-CoA  (cytosol)
   Genes: WP_084338684.1

50. Fructose-1-phosphate kinase (FRUK), EC 2.7.1.56
   ATP + D-Fructose 1-phosphate -> ADP + D-Fructose 1,6-bisphosphate + H+  (cytosol)
   Genes: WP_084339438.1

51. Galactarate dehydratase (GALCTD), EC 4.2.1.42
   D-Galactarate -> 5-Dehydro-4-deoxy-D-glucarate + H2O  (cytosol)
   Genes: WP_084336154.1

52. 5-dehydro-4-deoxyglucarate aldolase (GLCRAL), EC 4.1.2.20
   5-Dehydro-4-deoxy-D-glucarate -> 2-Hydroxy-3-oxopropanoate + Pyruvate  (cytosol)

53. Hydroxypyruvate isomerase (HPYRI), EC 5.3.1.22
   Hydroxypyruvate <-> 2-Hydroxy-3-oxopropanoate  (cytosol)
   Genes: WP_084336477.1

54. Tartronate semialdehyde reductase (TRSARr), EC 1.1.1.60
   2-Hydroxy-3-oxopropanoate + H+ + NADH <-> (R)-Glycerate + NAD+  (cytosol)
   Genes: WP_084334192.1 or WP_084336478.1 or WP_084339330.1

55. Galactonate dehydratase (GALCTND), EC 4.2.1.6
   D-Galactonate -> 2-Dehydro-3-deoxy-D-galactonate + H2O  (cytosol)
   Genes: WP_084335358.1 or WP_084335359.1

56. 2-dehydro-3-deoxygalactonokinase (DDGALK), EC 2.7.1.58
   2-Dehydro-3-deoxy-D-galactonate + ATP -> 2-Dehydro-3-deoxy-D-galactonate 6-phosphate + ADP + H+  (cytosol)
   Genes: WP_084335357.1

57. Glucarate dehydratase (GLCRD), EC 4.2.1.40
   D-Glucarate -> 5-Dehydro-4-deoxy-D-glucarate + H2O  (cytosol)
   Genes: WP_084336155.1 or WP_084338095.1

58. Glucuronate isomerase (D-glucuronate) (GUI1), EC 5.3.1.12
   D-Glucuronate <-> D-Fructuronate  (cytosol)

59. Mannonate oxidoreductase (MANAO), EC 1.1.1.57
   D-Mannonate + NAD+ <-> D-Fructuronate + H+ + NADH  (cytosol)
   Genes: WP_084335185.1

60. Hydroxypyruvate reductase (NADH) (HPYRRx), EC 1.1.1.81
   H+ + Hydroxypyruvate + NADH -> (R)-Glycerate + NAD+  (cytosol)
   Genes: WP_084333715.1 or WP_084335483.1 or WP_084339630.1

61. Hydroxypyruvate reductase (NADPH) (HPYRRy), EC 1.1.1.81
   H+ + Hydroxypyruvate + NADPH -> (R)-Glycerate + NADP+  (cytosol)
   Genes: WP_084333715.1 or WP_084339630.1

62. Ketoinositol reductase (INOSR)
   Myo-Inositol + NADP+ <-> H+ + NADPH + 2-Inosose  (cytosol)

63. Lactaldehyde dehydrogenase (LCADi), EC 1.2.1.22
   H2O + L-Lactaldehyde + NAD+ -> 2 H+ + L-Lactate + NADH  (cytosol)
   Genes: WP_011920685.1 or WP_084337023.1

64. Lacaldehyde reductase (S-propane-1,2-diol forming) (LCARS), EC 1.1.1.77
   H+ + L-Lactaldehyde + NADH <-> (S)-Propane-1,2-diol + NAD+  (cytosol)
   Genes: WP_084333024.1

65. D-mannonate hydrolyase (MNNH), EC 4.2.1.8
   D-Mannonate -> 2-Dehydro-3-deoxy-D-gluconate + H2O  (cytosol)

66. Ring 1,2-phenylacetyl-CoA epoxidase (NADPH) (PACCOAE)
   H+ + NADPH + O2 + Phenylacetyl-CoA -> H2O + NADP+ + Ring 1,2-epoxyphenylacetyl-CoA  (cytosol)

67. Ring 1,2-epoxyphenylacetyl-CoA isomerase (oxepin-CoA forming) (REPHACCOAI)
   Ring 1,2-epoxyphenylacetyl-CoA <-> 2-oxepin-2(3H)-ylideneacetyl-CoA  (cytosol)
   Genes: WP_084336244.1

68. Oxepin-CoA hydrolase/ 3-oxo-5,6-dehydrosuberyl-CoA semialdehyde dehydrogenase (NADP+) (OXCOAHDH)
   2-oxepin-2(3H)-ylideneacetyl-CoA + 2 H2O + NADP+ -> 3-oxo-5,6-dehydrosuberyl-CoA + 2 H+ + NADPH  (cytosol)
   Genes: WP_084335365.1

69. 3-oxo-5,6-dehydrosuberyl-CoA thiolase (OXDHCOAT), EC 2.3.1.223
   3-oxo-5,6-dehydrosuberyl-CoA + CoA -> 2,3-dehydroadipyl-CoA + Acetyl-CoA  (cytosol)

70. 2,3-dehydroadipyl-CoA hydratase (DHACOAH), EC 4.2.1.17
   2,3-dehydroadipyl-CoA + H2O <-> (3S)-3-Hydroxyadipyl-CoA  (cytosol)
   Genes: WP_084333028.1 or WP_084336439.1

71. 3-hydroxyadipyl-CoA dehydrogenase (NAD+) (HADPCOADH3), EC 1.1.1.35
   (3S)-3-Hydroxyadipyl-CoA + NAD+ <-> H+ + NADH + 3-Oxoadipyl-CoA  (cytosol)
   Genes: WP_084336086.1

72. Phosphoglycolate phosphatase (PGLYCP), EC 3.1.3.18
   2-Phosphoglycolate + H2O -> Glycolate + Phosphate  (cytosol)
   Genes: WP_084334007.1 or WP_084335678.1 or WP_084335961.1

73. Glycolate oxidase (GLYCTO2)
   Glycolate + Ubiquinone-8 -> Glyoxylate + Ubiquinol-8  (cytosol)
   Genes: (WP_084333531.1 and WP_084333533.1) or (WP_084333529.1 and WP_084333531.1 and WP_084333533.1)

74. Glycolate oxidase (GLYCTO3)
   Glycolate + Menaquinone 8 -> Glyoxylate + Menaquinol 8  (cytosol)
   Genes: (WP_084333531.1 and WP_084333533.1) or (WP_084333529.1 and WP_084333531.1 and WP_084333533.1)

75. Glycolate oxidase (GLYCTO4)
   2-Demethylmenaquinone 8 + Glycolate -> 2-Demethylmenaquinol 8 + Glyoxylate  (cytosol)
   Genes: (WP_084333531.1 and WP_084333533.1) or (WP_084333529.1 and WP_084333531.1 and WP_084333533.1)

76. Phosphomannomutase (PMANM), EC 5.4.2.8
   D-Mannose 1-phosphate <-> D-Mannose 6-phosphate  (cytosol)
   Genes: WP_084333392.1

77. Mannose 6-phosphate phosphatase (MN6PP)
   H2O + D-Mannose 6-phosphate -> D-Mannose + Phosphate  (cytosol)
   Genes: WP_084334074.1

78. Hexokinase (D-mannose:ATP) (HEX4), EC 2.7.1.7
   ATP + D-Mannose -> ADP + H+ + D-Mannose 6-phosphate  (cytosol)

79. Phosphopentomutase (PPM), EC 5.4.2, 5.4.2.2, 5.4.2.7
   Alpha-D-Ribose 1-phosphate <-> Alpha-D-Ribose 5-phosphate  (cytosol)
   Genes: WP_084337312.1

80. Phosphopentomutase 2 (deoxyribose) (PPM2), EC 5.4.2.7
   2-Deoxy-D-ribose 1-phosphate <-> 2-Deoxy-D-ribose 5-phosphate  (cytosol)
   Genes: WP_084337312.1

81. Deoxyribose-phosphate aldolase (DRPA), EC 4.1.2.4
   2-Deoxy-D-ribose 5-phosphate -> Acetaldehyde + Glyceraldehyde 3-phosphate  (cytosol)
   Genes: WP_084337308.1

82. Aldehyde dehydrogenase (acetaldehyde, NAD) (ALDD2x), EC 1.2.1.5
   Acetaldehyde + H2O + NAD+ -> Acetate + 2 H+ + NADH  (cytosol)
   Genes: WP_011920685.1 or WP_084334956.1 or WP_084336156.1 or WP_084338694.1 or WP_084339502.1

83. Ribokinase (RBK), EC 2.7.1.15
   ATP + D-Ribose -> ADP + H+ + Alpha-D-Ribose 5-phosphate  (cytosol)

84. Sucrose hydrolyzing enzyme (SUCR), EC 3.2.1.48
   H2O + Sucrose -> D-Fructose + D-Glucose  (cytosol)
   Genes: WP_084336562.1 or WP_084338979.1

85. UDPglucose 4-epimerase (UDPG4E), EC 5.1.3.2
   UDPglucose <-> UDPgalactose  (cytosol)
   Genes: WP_084333242.1 or WP_084334285.1 or WP_084334311.1 or WP_084336158.1 or WP_084338942.1 or WP_084339574.1

86. Xylose isomerase (XYLI1), EC 5.3.1.5
   D-Xylose <-> D-Xylulose  (cytosol)

87. Xylulokinase (XYLK), EC 2.7.1.17
   ATP + D-Xylulose -> ADP + H+ + D-Xylulose 5-phosphate  (cytosol)
   Genes: WP_084335186.1

88. Acetate-CoA ligase (ADP-forming) (ACCOAL), EC 6.2.1.13
   ATP + CoA + Propionate (n-C3:0) -> ADP + Phosphate + Propanoyl-CoA  (cytosol)
   Genes: WP_084338405.1

89. Phosphate acetyltransferase (PTA2), EC 2.3.1.8
   Phosphate + Propanoyl-CoA -> CoA + Propanoyl phosphate  (cytosol)

90. Propionate kinase (PPAKr), EC 2.7.2.15
   ADP + Propanoyl phosphate <-> ATP + Propionate (n-C3:0)  (cytosol)
   Genes: WP_084335433.1 or WP_084335610.1

91. Gamma-glutamyl-gamma aminobutyric acid dehydrogenase (GGGABADr), EC 1.2.1.-
   Gamma-glutamyl-gamma-butyraldehyde + H2O + NADP+ <-> Gamma-glutamyl-gamma aminobutyric acid + 2 H+ + NADPH  (cytosol)

92. Gamma-glutamyl-gamma-aminobutyric acid hydrolase (GGGABAH), EC 3.5.1.94
   Gamma-glutamyl-gamma aminobutyric acid + H2O -> 4-Aminobutanoate + L-Glutamate  (cytosol)
   Genes: WP_084335932.1

93. Gamma glutamyl putrescine synthase (GGPTRCS), EC 6.3.1.11
   ATP + L-Glutamate + Putrescine -> ADP + Gamma-glutamyl-putrescine + H+ + Phosphate  (cytosol)
   Genes: WP_084335933.1

94. Gamma glutamyl putrescine oxidase (GGPTRCO)
   Gamma-glutamyl-putrescine + H2O + O2 -> Gamma-glutamyl-gamma-butyraldehyde + Hydrogen peroxide + Ammonium  (cytosol)
   Genes: WP_084337674.1

Genes: WP_084333719.1, WP_084336728.1, WP_084338405.1, WP_084334801.1, WP_084333024.1, WP_084337023.1, WP_011920685.1, WP_084334956.1, WP_084336156.1, WP_084338694.1, WP_084339502.1, WP_084335296.1, WP_084337041.1, WP_084335823.1, WP_084333068.1, WP_084333875.1, WP_084333881.1, WP_084334095.1, WP_084337416.1, WP_084338579.1, WP_084339249.1, WP_084339389.1, WP_084339490.1, WP_084335357.1, WP_084335358.1, WP_084333028.1, WP_084336439.1, WP_084337308.1, WP_084333789.1, WP_084338979.1, WP_084338684.1, WP_084339438.1, WP_084333803.1, WP_084335063.1, WP_084336154.1, WP_084335359.1, WP_084335932.1, WP_084337674.1, WP_084335933.1, WP_084336155.1, WP_084338095.1, WP_084333531.1, WP_084333533.1, WP_084333529.1, WP_084334407.1, WP_084338524.1, WP_084336086.1, WP_084335176.1, WP_084338986.1, WP_084339433.1, WP_084336477.1, WP_084333715.1, WP_084335483.1, WP_084339630.1, WP_084335185.1, WP_084333731.1, WP_084336441.1, WP_084333730.1, WP_084333729.1, WP_084333851.1, WP_084336562.1, WP_084334074.1, WP_084335295.1, WP_084335297.1, WP_084335276.1, WP_084336563.1, WP_084333356.1, WP_084335365.1, WP_084334007.1, WP_084335678.1, WP_084335961.1, WP_084336149.1, WP_084333392.1, WP_084335433.1, WP_084335610.1, WP_084337312.1, WP_084336244.1, WP_084335434.1, WP_084334192.1, WP_084336478.1, WP_084339330.1, WP_084333242.1, WP_084334285.1, WP_084334311.1, WP_084336158.1, WP_084338942.1, WP_084339574.1, WP_084335186.1